Pathway: Methane metabolism - Shewanella psychromarinicola
KEGG pathway spsr00680
Organism: Shewanella psychromarinicola (Prokaryotes > Bacteria > other Gammaproteobacteria > Shewanella)
Projected from a reference pathway through KEGG orthologs, so not all of it need apply to this organism.
Class: Metabolism > Energy metabolism

Methane is metabolized principally by methanotrophs and methanogens in the global carbon cycle. Methanotrophs consume methane as the only source of carbon, while methanogens produce methane as a metabolic byproduct. Methylotrophs, which are microorganisms that can obtain energy for growth by oxidizing one-carbon compounds, such as methanol and methane, are situated between methanotrophs and methanogens. Methanogens can obtain energy for growth by converting a limited number of substrates to methane under anaerobic conditions. Three types of methanogenic pathways are known: CO2 to methane, methanol to methane, and acetate to methane. Methanogens use 2-mercaptoethanesulfonate (CoM; coenzyme M) as the terminal methyl carrier in methanogenesis and have four enzymes for CoM biosynthesis. Coenzyme B-Coenzyme M heterodisulfide reductase (Hdr), requiring for the final reaction steps of methanogenic pathway, is divided into two types: cytoplasmic HdrABC in most methanogens and membrane-bound HdrED in Methanosarcina species. In methanotrophs and methyltrophs methane is oxidized to form formaldehyde, which is at the diverging point for further oxidation to CO2 for energy source and assimilation for biosynthesis. There are three pathways that convert formaldehyde to C2 or C3 compounds: serine pathway, ribulose monophosphate pathway, and xylulose monophosphate pathway. The first two pathways are found in prokaryotes and the third is found in yeast. As a special case of methylotrophs, various amines can be used as carbon sources in trimethylamine metabolism.

## Serine biosynthesis, glycerate-3P => serine (module M00020, complete in this genome)
1. 3-Phospho-D-glycerate => 3-Phosphonooxypyruvate. 3-Phospho-D-glycerate + NAD+ <=> 3-Phosphonooxypyruvate + NADH + H+ (R01513, EC 1.1.1.95). Catalysed by D-3-phosphoglycerate dehydrogenase / 2-oxoglutarate reductase: EGC80_01415.
2. 3-Phosphonooxypyruvate => O-Phospho-L-serine. O-Phospho-L-serine + 2-Oxoglutarate <=> 3-Phosphonooxypyruvate + L-Glutamate (R04173, EC 2.6.1.52). Catalysed by phosphoserine aminotransferase: serC (EGC80_15360).
3. O-Phospho-L-serine => L-Serine. O-Phospho-L-serine + H2O <=> L-Serine + Orthophosphate (R00582, EC 3.1.3.3). Catalysed by phosphoserine phosphatase: serB (EGC80_21410).

## Formaldehyde assimilation, serine pathway (module M00346, partly present)
1. Glycine => L-Serine. 5,10-Methylenetetrahydrofolate + Glycine + H2O <=> Tetrahydrofolate + L-Serine (R00945, EC 2.1.2.1). Catalysed by glycine hydroxymethyltransferase: EGC80_21260.
2. L-Serine => Hydroxypyruvate. L-Serine + Glyoxylate <=> Hydroxypyruvate + Glycine (R00588, EC 2.6.1.45). Catalysed by alanine-glyoxylate transaminase / serine-glyoxylate transaminase / serine-pyruvate transaminase: EGC80_02225.
3. Hydroxypyruvate => D-Glycerate. D-Glycerate + NAD+ <=> Hydroxypyruvate + NADH + H+ (R01388, EC 1.1.1.29). Catalysed by glycerate dehydrogenase: EGC80_09525.
4. D-Glycerate => 2-Phospho-D-glycerate. Reaction R08572. No gene is listed for this step.
5. 2-Phospho-D-glycerate <=> Phosphoenolpyruvate. 2-Phospho-D-glycerate <=> Phosphoenolpyruvate + H2O (R00658, EC 4.2.1.11). Catalysed by enolase 1/2/3: EGC80_21170.
6. Phosphoenolpyruvate => Oxaloacetate. Orthophosphate + Oxaloacetate <=> H2O + Phosphoenolpyruvate + CO2 (R00345, EC 4.1.1.31). Catalysed by phosphoenolpyruvate carboxylase: EGC80_03640.
7. Oxaloacetate => (S)-Malate. (S)-Malate + NAD+ <=> Oxaloacetate + NADH + H+ (R00342, EC 1.1.1.37). Catalysed by malate dehydrogenase: EGC80_00810.
8. (S)-Malate => L-Malyl-CoA. Reaction R01256. No gene is listed for this step.
9. L-Malyl-CoA => Glyoxylate. Reaction R00473. No gene is listed for this step.
10. Glyoxylate => Glycine. Reaction R00588 (EGC80_02225), as in step 2 of module M00346.

## Formaldehyde assimilation, xylulose monophosphate pathway (module M00344, partly present)
1. Formaldehyde => Glycerone. Reaction R01440. No gene is listed for this step.
2. Glycerone => Glycerone phosphate. Reaction R01011. No gene is listed for this step.
3. Glycerone phosphate <=> D-Fructose 1,6-bisphosphate. D-Fructose 1,6-bisphosphate <=> Glycerone phosphate + D-Glyceraldehyde 3-phosphate (R01068, EC 4.1.2.13). Catalysed by fructose-bisphosphate aldolase, class II: EGC80_08810.
4. D-Fructose 1,6-bisphosphate => D-Fructose 6-phosphate. D-Fructose 1,6-bisphosphate + H2O <=> D-Fructose 6-phosphate + Orthophosphate (R00762, EC 3.1.3.11). Catalysed by fructose-1,6-bisphosphatase I: EGC80_01615.

## Further reactions
* Acetate <=> Acetyl phosphate. ATP + Acetate <=> ADP + Acetyl phosphate (R00315, EC 2.7.2.1). Catalysed by acetate kinase: EGC80_19260.
* Acetyl phosphate <=> Acetyl-CoA. Acetyl-CoA + Orthophosphate <=> CoA + Acetyl phosphate (R00230, EC 2.3.1.8). Catalysed by phosphate acetyltransferase: EGC80_19265.
* Acetate <=> Acetyl-CoA. ATP + Acetate + CoA <=> AMP + Diphosphate + Acetyl-CoA (R00235, EC 6.2.1.1). Catalysed by acetyl-CoA synthetase: acs (EGC80_13790).
* (2R)-3-Sulfolactate => 3-Sulfopyruvate. (2R)-3-Sulfolactate + NAD+ <=> 3-Sulfopyruvate + NADH + H+ (R07136, EC 1.1.1.37). Catalysed by malate dehydrogenase: EGC80_00810.
* CO2 <=> CO. CO + H2O + 2 Oxidized ferredoxin <=> CO2 + 2 Reduced ferredoxin + 2 H+ (R07157, EC 1.2.7.4). Catalysed by anaerobic carbon-monoxide dehydrogenase iron sulfur subunit: EGC80_02390; anaerobic carbon-monoxide dehydrogenase catalytic subunit: cooS (EGC80_02395).
* L-Serine => 5,10-Methylenetetrahydromethanopterin. L-Serine + 5,6,7,8-Tetrahydromethanopterin <=> 5,10-Methylenetetrahydromethanopterin + Glycine + H2O (R09099, EC 2.1.2.1). Catalysed by glycine hydroxymethyltransferase: EGC80_21260.
* 2-Phospho-D-glycerate <=> 3-Phospho-D-glycerate (R01518, EC 5.4.2.12). Catalysed by 2,3-bisphosphoglycerate-independent phosphoglycerate mutase: EGC80_04695.
* Formate => CO2. Formate + NAD+ <=> H+ + CO2 + NADH (R00519, EC 1.17.1.9). Catalysed by formate dehydrogenase major subunit: EGC80_00210, EGC80_05245, EGC80_06595; formate dehydrogenase iron-sulfur subunit: EGC80_05250, EGC80_06590; formate dehydrogenase subunit gamma: EGC80_05255, EGC80_06585.
* Pyruvate => Phosphoenolpyruvate. ATP + Pyruvate + H2O <=> AMP + Phosphoenolpyruvate + Orthophosphate (R00199, EC 2.7.9.2). Catalysed by pyruvate, water dikinase: EGC80_14485.
* Formaldehyde <=> S-(Hydroxymethyl)glutathione. Glutathione + Formaldehyde <=> S-(Hydroxymethyl)glutathione (R06982, EC 4.4.1.22). Catalysed by S-(hydroxymethyl)glutathione synthase: gfa (EGC80_16085), gfa (EGC80_16115).
* S-(Hydroxymethyl)glutathione => S-Formylglutathione. S-(Hydroxymethyl)glutathione + NAD+ <=> S-Formylglutathione + NADH + H+ (R06983, EC 1.1.1.284). Catalysed by S-(hydroxymethyl)glutathione dehydrogenase / alcohol dehydrogenase: EGC80_04915, EGC80_16095.
* S-Formylglutathione => Formate. S-Formylglutathione + H2O <=> Formate + Glutathione (R00527, EC 3.1.2.12). Catalysed by S-formylglutathione hydrolase: fghA (EGC80_04910), fghA (EGC80_16100).
* Trimethylamine N-oxide => Trimethylamine. Trimethylamine + 2 Ferricytochrome c + H2O <=> Trimethylamine N-oxide + 2 Ferrocytochrome c + 2 H+ (R02560, EC 1.7.2.3). Catalysed by trimethylamine-N-oxide reductase (cytochrome c): torA (EGC80_16425).

## Other genes on the map
* torC (EGC80_16420): pentaheme c-type cytochrome TorC [K03532]
* torD (EGC80_16430): molecular chaperone TorD [K03533]

## Compounds on the reference map, across all species
CO2; Pyruvate; Acetyl-CoA; Acetate; Oxaloacetate; Glycine; Glyoxylate; Formate; L-Serine; Formaldehyde; Phosphoenolpyruvate; L-Tyrosine; D-Fructose 6-phosphate; Tetrahydrofolate; Glycerone phosphate; D-Glyceraldehyde 3-phosphate; Methanol; 5,10-Methylenetetrahydrofolate; (S)-Malate; Hydroxypyruvate; Glycerone; 3-Phospho-D-glycerate; D-Ribulose 5-phosphate; Methylamine; Acetyl phosphate; D-Xylulose 5-phosphate; CO; D-Glycerate; 2-Oxoadipate; D-Fructose 1,6-bisphosphate; Tyramine; Dimethylamine; Trimethylamine; Sulfoacetaldehyde; 2-Phospho-D-glycerate; Methanofuran; Coenzyme F420; Formylmethanofuran; O-Phospho-L-serine; S-Formylglutathione; N-Methyl-L-glutamate; Reduced coenzyme F420; Trimethylamine N-oxide; 5,6,7,8-Tetrahydromethanopterin; 5-Formyl-5,6,7,8-tetrahydromethanopterin; Methane; 3-Phosphonooxypyruvate; Coenzyme M; 2-(Methylthio)ethanesulfonate; 5,10-Methenyltetrahydromethanopterin; L-Malyl-CoA; 5,10-Methylenetetrahydromethanopterin; 5-Methyl-5,6,7,8-tetrahydromethanopterin; Coenzyme B; 5-Amino-6-(1-D-ribitylamino)uracil; Coenzyme M 7-mercaptoheptanoylthreonine-phosphate heterodisulfide; 3-Sulfopyruvate; D-arabino-Hex-3-ulose 6-phosphate; (2R)-O-Phospho-3-sulfolactate; (2R)-3-Sulfolactate; S-(Hydroxymethyl)glutathione; (R)-(Homo)2-citrate; 2-Oxopimelate; 2-Oxosuberate; 7-Oxoheptanoic acid; 7-Mercaptoheptanoic acid; 7-Mercaptoheptanoylthreonine; (-)-threo-Iso(homo)2-citrate; (R)-(Homo)3-citrate; (-)-threo-Iso(homo)3-citrate; 5-Methyl-H4SPT; Tetrahydrosarcinapterin; Coenzyme F420-3; Coenzyme F420-1; Coenzyme F420-0; 7,8-Didemethyl-8-hydroxy-5-deazariboflavin; (2S)-Lactyl-2-diphospho-5'-guanosine; (2S)-2-Phospholactate; cis-(Homo)2-aconitate; cis-(Homo)3-aconitate; gamma-Glutamyltyramine; (5-Formylfuran-3-yl)methyl phosphate; [5-(Aminomethyl)furan-3-yl]methyl phosphate; [5-(Aminomethyl)furan-3-yl]methyl diphosphate; (4-{4-[2-(gamma-L-Glutamylamino)ethyl]phenoxymethyl}furan-2-yl)methanamine; 5-Amino-5-(4-hydroxybenzyl)-6-(D-ribitylimino)-5,6-dihydrouracil; Dehydro coenzyme F420-0; Enolpyruvoyl-2-diphospho-5'-guanosine

## Modules complete in this genome
* Serine biosynthesis, glycerate-3P => serine (M00020)

## Related pathways
* Glycolysis / Gluconeogenesis; Pentose phosphate pathway; Glycine, serine and threonine metabolism; Lysine biosynthesis; Glyoxylate and dicarboxylate metabolism; Other carbon fixation pathways; Riboflavin metabolism; Folate biosynthesis; Nitrogen metabolism; Sulfur metabolism
